L-kynurenine degradation in Cesiribacter andamanensis AMV16

Class: Amino-acid degradation. Proteins placed by automatic annotation (unreviewed entries).

Sub-pathway: L-alanine and anthranilate from L-kynurenine
Step 1 of 1: kynureninase (EC 3.7.1.3). Genes: kynU (ADICEAN_04032, M7N0W5)
  L-kynurenine + H2O = anthranilate + L-alanine + H(+) [RHEA:16813]
  3-hydroxy-L-kynurenine + H2O = 3-hydroxyanthranilate + L-alanine + H(+) [RHEA:25143]
